Bile secretion - Neophocaena asiaeorientalis asiaeorientalis (Yangtze finless porpoise)
KEGG pathway nasi04976
Organism: Neophocaena asiaeorientalis asiaeorientalis (Yangtze finless porpoise) (Eukaryotes > Animals > Mammals > Artiodactyla)
The steps and any description are KEGG's general ones. This genome's genes are matched to them by orthology.
Class: Organismal Systems > Digestive system

Bile is a vital secretion, essential for digestion and absorption of fats and fat-soluble vitamins in the small intestine. Moreover, bile is an important route of elimination for excess cholesterol and many waste product, bilirubin, drugs and toxic compounds. Bile secretion depends on the function of membrane transport systems in hepatocytes and cholangiocytes and on the structural and functional integrity of the biliary tree. The hepatocytes generate the so-called primary bile in their canaliculi. Cholangiocytes modify the canalicular bile by secretory and reabsorptive processes as bile passes through the bile ducts. The main solutes in bile are bile acids, which stimulate bile secretion osmotically, as well as facilitate the intestinal absorption of dietary lipids by their detergent properties. Bile acids are also important signalling molecules. Through the activation of nuclear receptors, they regulate their own synthesis and transport rates.

## Interactions and regulation (reference wiring, genes placed by orthology)
- Cholic acid/Chenodeoxycholate/Taurocholate binds NR1H4.
- NR1H4 binds RXRA.
- NR1H4 induces expression of NR0B2, ABCB11 and ABCC2.
- NR0B2 represses expression of CYP7A1, SLCO1A2/112391832 [SLCO1B] and SLC10A1.
- NR1H4 induces expression of ABCB4 and the complex of SLC51A + SLC51B.
- SCTR activates 112402955 [GNAS]/112402987 [GNAS].
- 112402955 [GNAS]/112402987 [GNAS] activates ADCY1 group (ADCY1, ADCY2, ADCY3, ADCY4, ADCY5, ADCY6, ADCY7, ADCY8, ADCY9).
- ADCY1 group activates 3',5'-Cyclic AMP.
- 3',5'-Cyclic AMP activates PRKACA/PRKACB.
- PRKACA/PRKACB activates CFTR.

## Genes
- HMGCR (112391416): hydroxymethylglutaryl-CoA reductase (NADPH) [K00021; EC 1.1.1.34]
- CYP7A1 (112398221): cholesterol 7alpha-monooxygenase [K00489; EC 1.14.14.23]
- BAAT (112392644): LOW QUALITY PROTEIN: bile acid-CoA:amino acid N-acyltransferase [K00659; EC 2.3.1.65, 3.1.2.27, 3.1.2.2]
- 112392655: acyl-coenzyme A amino acid N-acyltransferase 2-like [K00659; EC 2.3.1.65, 3.1.2.27, 3.1.2.2]
- 112397401: glucuronosyltransferase [K00699; EC 2.4.1.17]
- 112397404: glucuronosyltransferase [K00699; EC 2.4.1.17]
- 112397411: glucuronosyltransferase [K00699; EC 2.4.1.17]
- 112404710: glucuronosyltransferase [K00699; EC 2.4.1.17]
- EPHX1 (112404976): epoxide hydrolase 1 [K01253; EC 3.3.2.9]
- FXYD2 (112403975): sodium/potassium-transporting ATPase subunit gamma isoform X1 [K01538]
- 112403052: LOW QUALITY PROTEIN: sodium/potassium-transporting ATPase subunit alpha-4-like [K01539; EC 7.2.2.13]
- ATP1A2 (112403265): sodium/potassium-transporting ATPase subunit alpha-2 [K01539; EC 7.2.2.13]
- ATP1A1 (112413048): sodium/potassium-transporting ATPase subunit alpha-1 [K01539; EC 7.2.2.13]
- ATP1A3 (112415412): sodium/potassium-transporting ATPase subunit alpha-3 [K01539; EC 7.2.2.13]
- 112390379: LOW QUALITY PROTEIN: sodium/potassium-transporting ATPase subunit beta-3-like [K01540]
- ATP1B4 (112395067): protein ATP1B4 isoform X1 [K01540]
- ATP1B1 (112398037): sodium/potassium-transporting ATPase subunit beta-1 [K01540]
- ATP1B2 (112401933): sodium/potassium-transporting ATPase subunit beta-2 isoform X1 [K01540]
- ATP1B3 (112415895): sodium/potassium-transporting ATPase subunit beta-3 [K01540]
- SLCO1A2 (112391765): solute carrier organic anion transporter family, member 1A [K03460]
- PRKACA (112414741): cAMP-dependent protein kinase catalytic subunit alpha [K04345; EC 2.7.11.11]
- PRKACB (112415075): cAMP-dependent protein kinase catalytic subunit beta isoform X1 [K04345; EC 2.7.11.11]
- SCTR (112409202): secretin receptor [K04588]
- 112402955: guanine nucleotide-binding protein G(s) subunit alpha isoforms XLas-like [K04632]
- 112402987: neuroendocrine secretory protein 55-like [K04632]
- KCNN2 (112398677): potassium intermediate/small conductance calcium-activated channel subfamily N member 2 [K04943]
- CFTR (112408186): cystic fibrosis transmembrane conductance regulator [K05031; EC 5.6.1.6]
- 112391832: solute carrier organic anion transporter family, member 1B [K05043]
- ABCB1 (112395349): multidrug resistance protein 1 [K05658; EC 7.6.2.2]
- ABCB4 (112395342): ATP-binding cassette, subfamily B (MDR/TAP), member 4 [K05659; EC 7.6.2.2]
- ABCB11 (112407377): bile salt export pump isoform X1 [K05664]
- ABCC2 (112393036): ATP-binding cassette, subfamily C (CFTR/MRP), member 2 [K05666]
- ABCC3 (112399713): ATP-binding cassette, subfamily C (CFTR/MRP), member 3 [K05667]
- ABCC4 (112406488): ATP-binding cassette, subfamily C (CFTR/MRP), member 4 [K05673]
- ABCG2 (112393742): ATP-binding cassette sub-family G member 2 [K05681]
- ABCG5 (112405172): ATP-binding cassette, subfamily G (WHITE), member 5 (sterolin 1) [K05683]
- ABCG8 (112405224): ATP-binding cassette, subfamily G (WHITE), member 8 (sterolin 2) [K05684]
- SLC9A1 (112414346): solute carrier family 9 (sodium/hydrogen exchanger), member 1 [K05742]
- SLC2A1 (112399527): solute carrier family 2, facilitated glucose transporter member 1 [K07299]
- ADCY1 (112400149): adenylate cyclase type 1 [K08041; EC 4.6.1.1]
- ADCY2 (112404518): adenylate cyclase type 2 [K08042; EC 4.6.1.1]
- ADCY3 (112412774): adenylate cyclase type 3 isoform X1 [K08043; EC 4.6.1.1]
- ADCY4 (112405010): adenylate cyclase type 4 isoform X1 [K08044; EC 4.6.1.1]
- ADCY5 (112407274): LOW QUALITY PROTEIN: adenylate cyclase type 5 [K08045; EC 4.6.1.1]
- ADCY6 (112394265): adenylate cyclase type 6 [K08046; EC 4.6.1.1]
- ADCY7 (112401228): adenylate cyclase type 7 isoform X1 [K08047; EC 4.6.1.1]
- ADCY8 (112397114): adenylate cyclase type 8 [K08048; EC 4.6.1.1]
- ADCY9 (112409457): adenylate cyclase type 9 [K08049; EC 4.6.1.1]
- SLC22A1 (112401588): MFS transporter, OCT family, solute carrier family 22 (organic cation transporter), member 1 [K08198]
- SLC22A7 (112413845): MFS transporter, OCT family, solute carrier family 22 (organic anion transporter), member 7 [K08204]
- SLC22A8 (112402187): MFS transporter, OCT family, solute carrier family 22 (organic anion transporter), member 8 [K08205]
- RXRA (112411563): retinoic acid receptor RXR-alpha [K08524]
- NR1H4 (112403717): bile acid receptor isoform X1 [K08537]
- NR0B2 (112414412): nuclear receptor subfamily 0 group B member 2 [K08563]
- SLC27A5 (112396914): bile acyl-CoA synthetase isoform X1 [K08748; EC 6.2.1.7]
- AQP1 (112406304): aquaporin-1 [K09864]
- AQP4 (112395932): aquaporin-4 [K09866]
- AQP8 (112399423): aquaporin-8 [K09869]
- AQP9 (112415040): aquaporin-9 [K09877]
- 112407796: bile-salt sulfotransferase [K11822; EC 2.8.2.14]
- SLC9A3 (112390891): solute carrier family 9 (sodium/hydrogen exchanger), member 3 [K12040]
- LDLR (112400246): low-density lipoprotein receptor [K12473]
- SLC4A4 (112405623): solute carrier family 4 (sodium bicarbonate cotransporter), member 4 [K13575]
- SLC4A2 (112405890): solute carrier family 4 (anion exchanger), member 2 [K13855]
- SLC4A5 (112413639): electrogenic sodium bicarbonate cotransporter 4 [K13857]
- SCARB1 (112408838): scavenger receptor class B member 1 isoform X1 [K13885]
- 112412166: LOW QUALITY PROTEIN: sodium/glucose cotransporter 1-like [K14158]
- SLC5A1 (112415177): sodium/glucose cotransporter 1 isoform X1 [K14158]
- SLC10A1 (112396111): sodium/bile acid cotransporter [K14341]
- SLC10A2 (112405569): solute carrier family 10 (sodium/bile acid cotransporter), member 2 [K14342]
- NCEH1 (112396903): neutral cholesterol ester hydrolase 1 [K14349; EC 3.1.1.-]
- SLC51A (112404256): organic solute transporter subunit alpha [K14360]
- SLC51B (112393149): organic solute transporter subunit beta [K14361]
- CA2 (112390638): carbonic anhydrase 2 [K18245; EC 4.2.1.1]
